One subsystem of EMBL GEMs Mycobacterium szulgai DSM 44166, a genome-scale metabolic model of Mycobacterium szulgai DSM 44166: 8 reactions and 9 genes.
The model file names no subsystems; reactions are grouped by the subsystem or pathway that their identifiers have in BiGG, VMH, KEGG or MetaCyc, so a group may be only a fragment of its pathway.

reaction | equation | compartment | EC | gene rule | PMID
Isocitrate lyase | Isocitrate -> Glyoxylate + Succinate | cytosol | 4.1.3.1 | WP_085669866.1 | -
Malate synthase | Acetyl-CoA + Glyoxylate + H2O -> Coenzyme A + H+ + L-Malate | cytosol | 2.3.3.9 | WP_085669212.1 | -
Malic enzyme (NAD) | L-Malate + Nicotinamide adenine dinucleotide -> CO2 + Nicotinamide adenine dinucleotide - reduced + Pyruvate | cytosol | 1.1.1.39 | WP_085668910.1 or WP_085668951.1 | -
Malic enzyme (NADP) | L-Malate + Nicotinamide adenine dinucleotide phosphate -> CO2 + Nicotinamide adenine dinucleotide phosphate - reduced + Pyruvate | cytosol | 1.1.1.40 | WP_085668951.1 | -
Inorganic diphosphatase | H2O + Diphosphate -> H+ + 2 Phosphate | cytosol | 3.6.1.1 | WP_085670059.1 or WP_085670125.1 or WP_085671835.1 | -
Inorganic triphosphatase | H2O + Inorganic triphosphate -> H+ + Phosphate + Diphosphate | cytosol | 3.6.1.25 | WP_085670059.1 | -
Phosphoenolpyruvate carboxylase | CO2 + H2O + Phosphoenolpyruvate -> H+ + Oxaloacetate + Phosphate | cytosol | 4.1.1.31 | WP_085671945.1 | -
Phosphoenolpyruvate carboxykinase | ATP + Oxaloacetate -> ADP + CO2 + Phosphoenolpyruvate | cytosol | 4.1.1.49 | WP_085673164.1 | -

Genes: WP_085669866.1, WP_085669212.1, WP_085668910.1, WP_085668951.1, WP_085670059.1, WP_085670125.1, WP_085671835.1, WP_085671945.1, WP_085673164.1

Subsystem: Anaplerotic Reactions